Organism: Aspergillus awamori. Proteins placed by automatic annotation (unreviewed entries).

Sub-pathway: 2-hydroxy-3-oxobutyl phosphate from D-ribulose 5-phosphate
Step 1 of 1: 3,4-dihydroxy-2-butanone-4-phosphate synthase (EC 4.1.99.12). Genes: AAWM_05946 (A0A401KUZ0)
  D-ribulose 5-phosphate = (2S)-2-hydroxy-3-oxobutyl phosphate + formate + H(+) [RHEA:18457]

Sub-pathway: riboflavin from 2-hydroxy-3-oxobutyl phosphate and 5-amino-6-(D-ribitylamino)uracil
Step 1 of 2: 6,7-dimethyl-8-ribityllumazine synthase (EC 2.5.1.78). Genes: AAWM_05192 (A0A401KSY7)
  (2S)-2-hydroxy-3-oxobutyl phosphate + 5-amino-6-(D-ribitylamino)uracil = 6,7-dimethyl-8-(1-D-ribityl)lumazine + phosphate + 2 H2O + H(+) [RHEA:26152]

Pathway: riboflavin biosynthesis (cofactor biosynthesis) in Aspergillus awamori.
